Organism: Solibacillus isronensis B3W22. Proteins placed by automatic annotation (unreviewed entries).

Sub-pathway: L-cysteine from L-serine
Step 2 of 2: cysteine synthase (EC 2.5.1.47). Genes: cysK (B857_03393, K1KMP2)
  O-acetyl-L-serine + hydrogen sulfide = L-cysteine + acetate [RHEA:14829]

Pathway: L-cysteine biosynthesis (amino-acid biosynthesis) in Solibacillus isronensis B3W22.
